Organism: Mikania micrantha. Proteins placed by automatic annotation (unreviewed entries).

Member: serine C-palmitoyltransferase (EC 2.3.1.50). Genes: E3N88_21209 (A0A5N6NJ55)
  L-serine + hexadecanoyl-CoA + H(+) = 3-oxosphinganine + CO2 + CoA [RHEA:14761]
Other members. Genes: E3N88_28861 (A0A5N6N1W5), E3N88_28916 (A0A5N6N3M6), E3N88_07281 (A0A5N6PT87)

Pathway: sphingolipid metabolism (lipid metabolism) in Mikania micrantha.
